Glyoxylate Metabolism in Dyella japonica UNC79MFTsu3 2
Subsystem of EMBL GEMs Dyella japonica UNC79MFTsu3 2, a genome-scale metabolic model of Dyella japonica UNC79MFTsu3 2. It holds 3 reactions and 2 genes.
The model file names no subsystems; reactions are grouped by the subsystem or pathway that their identifiers have in BiGG, VMH, KEGG or MetaCyc, so a group may be only a fragment of its pathway.

1. Glycerate kinase (GLYCK), EC 2.7.1.31
   ATP + (R)-Glycerate => 3-Phospho-D-glycerate + ADP + H+  (cytosol)
   Genes: WP_026633558.1

2. Glycolate dehydrogenase (NAD) (GLYCLTDx), EC 1.1.1.79
   Glyoxylate + H+ + NADH => Glycolate + NAD+  (cytosol)
   Genes: WP_026633143.1

3. Glycolate dehydrogenase (NADP) (GLYCLTDy), EC 1.1.1.79
   Glyoxylate + H+ + NADPH => Glycolate + NADP+  (cytosol)
   Genes: WP_026633143.1

Genes: WP_026633558.1, WP_026633143.1